Organism: Streptomyces luteolifulvus. Proteins placed by automatic annotation (unreviewed entries).

Sub-pathway: L-histidine from 5-phospho-alpha-D-ribose 1-diphosphate
Step 1 of 9: ATP phosphoribosyltransferase (EC 2.4.2.17). Genes: hisG (F7R91_02125, A0A6H9V5V0)
  1-(5-phospho-beta-D-ribosyl)-ATP + diphosphate = 5-phospho-alpha-D-ribose 1-diphosphate + ATP [RHEA:18473]
Step 2 of 9: phosphoribosyl-ATP diphosphatase (EC 3.6.1.31). Genes: hisE (F7R91_02120, A0A6H9V9A4)
  1-(5-phospho-beta-D-ribosyl)-ATP + H2O = 1-(5-phospho-beta-D-ribosyl)-5'-AMP + diphosphate + H(+) [RHEA:22828]
Step 3 of 9: phosphoribosyl-AMP cyclohydrolase (EC 3.5.4.19); phosphoribosyl-ATP diphosphatase (EC 3.6.1.31). Genes: hisI (F7R91_18085, A0A6H9V1F9)
  1-(5-phospho-beta-D-ribosyl)-5'-AMP + H2O = 1-(5-phospho-beta-D-ribosyl)-5-[(5-phospho-beta-D-ribosylamino)methylideneamino]imidazole-4-carboxamide [RHEA:20049]
  1-(5-phospho-beta-D-ribosyl)-ATP + H2O = 1-(5-phospho-beta-D-ribosyl)-5'-AMP + diphosphate + H(+) [RHEA:22828]
Step 4 of 9: 1-(5-phosphoribosyl)-5-[(5-phosphoribosylamino)methylideneamino]imidazole-4-carboxamide isomerase (EC 5.3.1.16); phosphoribosylanthranilate isomerase (EC 5.3.1.24). Genes: priA (F7R91_18065, A0A6H9V0C7)
  1-(5-phospho-beta-D-ribosyl)-5-[(5-phospho-beta-D-ribosylamino)methylideneamino]imidazole-4-carboxamide = 5-[(5-phospho-1-deoxy-D-ribulos-1-ylimino)methylamino]-1-(5-phospho-beta-D-ribosyl)imidazole-4-carboxamide [RHEA:15469]
  N-(5-phospho-beta-D-ribosyl)anthranilate = 1-(2-carboxyphenylamino)-1-deoxy-D-ribulose 5-phosphate [RHEA:21540]
Step 5 of 9: imidazole glycerol-phosphate synthase (EC 4.3.2.10). Genes: hisF (F7R91_18075, A0A6H9UZG8)
  5-[(5-phospho-1-deoxy-D-ribulos-1-ylimino)methylamino]-1-(5-phospho-beta-D-ribosyl)imidazole-4-carboxamide + L-glutamine = D-erythro-1-(imidazol-4-yl)glycerol 3-phosphate + 5-amino-1-(5-phospho-beta-D-ribosyl)imidazole-4-carboxamide + L-glutamate + H(+) [RHEA:24793]
Step 5 of 9: imidazole glycerol-phosphate synthase (EC 4.3.2.10); glutaminase (EC 3.5.1.2). Genes: hisH (F7R91_18060, A0A6H9V2F0)
  5-[(5-phospho-1-deoxy-D-ribulos-1-ylimino)methylamino]-1-(5-phospho-beta-D-ribosyl)imidazole-4-carboxamide + L-glutamine = D-erythro-1-(imidazol-4-yl)glycerol 3-phosphate + 5-amino-1-(5-phospho-beta-D-ribosyl)imidazole-4-carboxamide + L-glutamate + H(+) [RHEA:24793]
  L-glutamine + H2O = L-glutamate + NH4(+) [RHEA:15889]
Step 6 of 9: imidazoleglycerol-phosphate dehydratase (EC 4.2.1.19). Genes: hisB (F7R91_18055, A0A6H9UY14)
  D-erythro-1-(imidazol-4-yl)glycerol 3-phosphate = 3-(imidazol-4-yl)-2-oxopropyl phosphate + H2O [RHEA:11040]
Step 7 of 9: histidinol-phosphate transaminase (EC 2.6.1.9). Genes: hisC (F7R91_37635, A0A6H9UPK6), hisC (F7R91_18050, A0A6H9V0B4)
  L-histidinol phosphate + 2-oxoglutarate = 3-(imidazol-4-yl)-2-oxopropyl phosphate + L-glutamate [RHEA:23744]
Step 8 of 9: histidinol-phosphatase (EC 3.1.3.15). Genes: hisN (F7R91_10790, A0A6H9V0K7)
  L-histidinol phosphate + H2O = L-histidinol + phosphate [RHEA:14465]
Step 9 of 9: histidinol dehydrogenase (EC 1.1.1.23). Genes: hisD (F7R91_18045, A0A6H9UZ47)
  L-histidinol + 2 NAD(+) + H2O = L-histidine + 2 NADH + 3 H(+) [RHEA:20641]

Not placed at a step:
Other members. Genes: hisD (F7R91_28680, A0A6H9UTL4)

Pathway: L-histidine biosynthesis (amino-acid biosynthesis) in Streptomyces luteolifulvus.
